A KEGG organism pathway
Organism: Citrobacter sp. TSA-1 (Prokaryotes > Bacteria > Enterobacteria > Citrobacter)
Genes are placed on KEGG's reference pathway by orthology. The organism may not use every step.

Reaction sequence 1
(1) L-Glutamate => gamma-L-Glutamyl-L-cysteine. ATP + L-Glutamate + L-Cysteine <=> ADP + Orthophosphate + gamma-L-Glutamyl-L-cysteine (R00894, EC 6.3.2.2). Catalysed by glutamate---cysteine ligase: gshA (HF677_005295); glutamate---cysteine ligase / carboxylate-amine ligase: HF677_017020.
(2) gamma-L-Glutamyl-L-cysteine => Glutathione. ATP + gamma-L-Glutamyl-L-cysteine + Glycine <=> ADP + Orthophosphate + Glutathione (R00497, EC 6.3.2.3). Catalysed by glutathione synthase: gshB (HF677_003905).

Further reactions
* 5-Oxoproline => L-Glutamate. ATP + 5-Oxoproline + 2 H2O <=> ADP + Orthophosphate + L-Glutamate (R00251, EC 3.5.2.9). Catalysed by 5-oxoprolinase (ATP-hydrolysing) subunit A: pxpA (HF677_016350); 5-oxoprolinase (ATP-hydrolysing) subunit B: pxpB (HF677_016360); 5-oxoprolinase (ATP-hydrolysing) subunit C: HF677_016355.
* NADPH + Glutathione disulfide => NADP+ + Glutathione. 2 Glutathione + NADP+ <=> Glutathione disulfide + NADPH + H+ (R00115, EC 1.8.1.7). Catalysed by glutathione reductase (NADPH): gorA (HF677_001005).
* Glutathione => Glutathione disulfide. Hydrogen peroxide + 2 Glutathione <=> Glutathione disulfide + 2 H2O (R00274, EC 1.11.1.9). Catalysed by glutathione peroxidase: HF677_012720, HF677_013110.
* Glutathione => Cys-Gly + L-Glutamate. Glutathione + H2O <=> Cys-Gly + L-Glutamate (R00494, EC 3.4.19.13). Catalysed by gamma-glutamyltranspeptidase / glutathione hydrolase: ggt (HF677_001295).
* Cys-Gly => Glycine + L-Cysteine. Cys-Gly + H2O <=> L-Cysteine + Glycine (R00899, EC 3.4.11.1, 3.4.11.2, 3.4.11.23, 3.4.13.-). Catalysed by leucyl aminopeptidase: pepA (HF677_020575); aminopeptidase N: pepN (HF677_015180); dipeptidase D: pepD (HF677_018515); PepB aminopeptidase: pepB (HF677_006455).
* Glutathione + L-Amino acid => (5-L-Glutamyl)-L-amino acid + Cys-Gly. Glutathione + L-Amino acid <=> Cys-Gly + (5-L-Glutamyl)-L-amino acid (R01262, EC 2.3.2.2). Catalysed by gamma-glutamyltranspeptidase / glutathione hydrolase: ggt.
* Spermidine + Glutathione => Glutathionylspermidine. ATP + Glutathione + Spermidine <=> ADP + Orthophosphate + Glutathionylspermidine (R01917, EC 6.3.1.8). Catalysed by glutathionylspermidine amidase/synthetase: gss (HF677_003475).
* Glutathionylspermidine => Spermidine + Glutathione. Glutathionylspermidine + H2O <=> Glutathione + Spermidine (R01918, EC 3.5.1.78). Catalysed by glutathionylspermidine amidase/synthetase: gss.
* RX + Glutathione => R-S-Glutathione. RX + Glutathione <=> Halide + R-S-Glutathione (R03522, EC 2.5.1.18). Catalysed by glutathione S-transferase: yfcF (HF677_007625), gstA (HF677_012380), HF677_015580.
* R-S-Glutathione => R-S-Cysteinylglycine + L-Glutamate. R-S-Glutathione + H2O <=> R-S-Cysteinylglycine + L-Glutamate (R03916, EC 2.3.2.2). Catalysed by gamma-glutamyltranspeptidase / glutathione hydrolase: ggt.
* R-S-Cysteinylglycine => S-Substituted L-cysteine + Glycine. R-S-Cysteinylglycine + H2O <=> S-Substituted L-cysteine + Glycine (R04951, EC 3.4.11.1, 3.4.11.2, 3.4.11.23, 3.4.13.-). Catalysed by leucyl aminopeptidase: pepA; aminopeptidase N: pepN; dipeptidase D: pepD; PepB aminopeptidase: pepB.
* Glutathione <=> Cys-Gly + 5-Oxoproline (R11861, EC 4.3.2.7). Catalysed by glutathione-specific gamma-glutamylcyclotransferase: HF677_010720.
* NADP+ => NADPH. Isocitrate + NADP+ <=> 2-Oxoglutarate + CO2 + NADPH + H+ (R00267, EC 1.1.1.42). Catalysed by isocitrate dehydrogenase: icd (HF677_010160).
* NADP+ => NADPH. 6-Phospho-D-gluconate + NADP+ <=> D-Ribulose 5-phosphate + CO2 + NADPH + H+ (R01528, EC 1.1.1.44). Catalysed by 6-phosphogluconate dehydrogenase: gndA (HF677_009175).
* NADP+ => NADPH. beta-D-Glucose 6-phosphate + NADP+ <=> D-Glucono-1,5-lactone 6-phosphate + NADPH + H+ (R02736, EC 1.1.1.363, 1.1.1.49). Catalysed by glucose-6-phosphate 1-dehydrogenase: zwf (HF677_013785).
* L-Ornithine => Putrescine. L-Ornithine <=> Putrescine + CO2 (R00670, EC 4.1.1.17). Catalysed by ornithine decarboxylase: speF (HF677_016425), HF677_003805.

Compounds on the reference map, across all species
NADPH; NADP+; Acetyl-CoA; L-Glutamate; Glycine; Glutathione; Ascorbate; L-Ornithine; L-Cysteine; Glutathione disulfide; Putrescine; L-Amino acid; Spermidine; gamma-L-Glutamyl-L-cysteine; Spermine; RX; Cys-Gly; Cadaverine; 5-Oxoproline; Trypanothione; R-S-Glutathione; Trypanothione disulfide; Bis-gamma-glutamylcystine; (5-L-Glutamyl)-L-amino acid; Dehydroascorbate; S-Substituted L-cysteine; S-Substituted N-acetyl-L-cysteine; R-S-Cysteinylglycine; Glutathionylspermidine; Glutathionylspermine; Bis(glutathionyl)spermine; Bis(glutathionyl)spermine disulfide; Aminopropylcadaverine; Glutathionylaminopropylcadaverine; Homotrypanothione; Homotrypanothione disulfide; Tryparedoxin; Tryparedoxin disulfide

Name of this pathway: Glutathione metabolism - Citrobacter sp. TSA-1
KEGG pathway cib00480
Class: Metabolism > Metabolism of other amino acids

Modules complete in this genome
* Glutathione biosynthesis, glutamate => glutathione (M00118)

Related pathways
* Arginine biosynthesis; Alanine, aspartate and glutamate metabolism; Cysteine and methionine metabolism; Taurine and hypotaurine metabolism; Cyanoamino acid metabolism
